One subsystem of AGORA2 Atopobium minutum 10063974, a genome-scale metabolic model of Atopobium minutum 10063974, version 2.01: 5 reactions and 7 genes.

reaction | equation | compartment | EC | gene rule | PMID
L-arabinose isomerase | L-arabinose <=> L-Ribulose | cytosol | 5.3.1.4 | g.32451.CDS.763 | -
L-ribulose-5-phosphate 3-epimerase | L-Ribulose 5-phosphate <=> L-Xylulose 5-phosphate | cytosol | 5.1.3.22, 5.-.-.- | 997872.3.870_38.peg | -
L-ribulose-phosphate 4-epimerase | L-Ribulose 5-phosphate <=> D-xylulose 5-phosphate(2-) | cytosol | 5.1.3.4 | g.32451.CDS.1517 or g.32451.CDS.1052 or g.32451.CDS.462 | -
Rhamnulose-1-phosphate aldolase (xylulose-1-phosphate) | L-Xylulose 1-phosphate => Dihydroxyacetone phosphate + glycolaldehyde | cytosol | 4.1.2.19 | g.32451.CDS.1259 | -
xylose isomerase | aldehydo-D-xylose <=> D-xylulose | cytosol | 5.3.1.5 | g.32451.CDS.776 | -

Genes: g.32451.CDS.763, 997872.3.870_38.peg, g.32451.CDS.1517, g.32451.CDS.1052, g.32451.CDS.462, g.32451.CDS.1259, g.32451.CDS.776

Subsystem: Pentose and glucuronate interconversions